# Lipid metabolism > glycerolipid biosynthesis > triacylglycerol > phospholipid:diacylglycerol acyltransferase activities > phospholipid:diacylglycerol acyltransferase (PDAT)

Organism: Sorghum bicolor
Source: MapMan bin assignment (PLAZA 5.0)

Genes assigned to this bin (1):
- LOC8081010 (phospholipid:diacylglycerol acyltransferase 1)

Identifier: 5.2.3.2.1
Parent bin: Lipid metabolism > glycerolipid biosynthesis > triacylglycerol > phospholipid:diacylglycerol acyltransferase activities
